MapMan bin: Solute transport > primary active transport > P-type ATPase superfamily > P3 family > P3A-type proton-translocating ATPase (AHA)
Species: Eragrostis curvula
Database: MapMan bin assignment (PLAZA 5.0)
Identifier: 24.1.2.3.1
Parent bin: Solute transport > primary active transport > P-type ATPase superfamily > P3 family

Genes assigned to this bin (10):
EJB05_08151, EJB05_05136, EJB05_14774, EJB05_08353, EJB05_00033, EJB05_19404, EJB05_07791, EJB05_39974, EJB05_41725, EJB05_45951
